Pathway: Nucleotide excision repair - Fundicoccus culcitae
KEGG pathway fct03420
Organism: Fundicoccus culcitae (Prokaryotes > Bacteria > Bacilli > Fundicoccus)
Genes are placed on KEGG's reference pathway by orthology. The organism may not use every step.
Class: Genetic Information Processing > Replication and repair

Nucleotide excision repair (NER) is a mechanism to recognize and repair bulky DNA damage caused by compounds, environmental carcinogens, and exposure to UV-light. In humans hereditary defects in the NER pathway are linked to at least three diseases: xeroderma pigmentosum (XP), Cockayne syndrome (CS), and trichothiodystrophy (TTD). The repair of damaged DNA involves at least 30 polypeptides within two different sub-pathways of NER known as transcription-coupled repair (TCR-NER) and global genome repair (GGR-NER). TCR refers to the expedited repair of lesions located in the actively transcribed strand of genes by RNA polymerase II (RNAP II). In GGR-NER the first step of damage recognition involves XPC-hHR23B complex together with XPE complex (in prokaryotes, uvrAB complex). The following steps of GGR-NER and TCR-NER are similar.

Genes:
* mfd (NRE15_08125): transcription-repair coupling factor [K03723; EC 5.6.2.4]
* uvrA (NRE15_08340): excinuclease ABC subunit UvrA [K03701]
* uvrB (NRE15_14490): excinuclease ABC subunit UvrB [K03702]
* uvrC (NRE15_13215): excinuclease ABC subunit UvrC [K03703]
* pcrA (NRE15_13180): DNA helicase PcrA [K03657; EC 5.6.2.4]
* polA (NRE15_00390): DNA polymerase I [K02335; EC 2.7.7.7]
* ligA (NRE15_13185): NAD-dependent DNA ligase LigA [K01972; EC 6.5.1.2]
